Organism: Candidatus Thioglobus NP1, genome GCF_003326015.1 (Gammaproteobacteria); 6 of 8 orthologous groups of one pathway present.

- UbiE, Ubiquinone/menaquinone biosynthesis C-methylase UbiE/MenG (COG2226): CRN91_RS01215 (WP_114114639.1, 246 aa), CRN91_RS03780 (WP_114115113.1, 211 aa), CRN91_RS08120 (WP_114115925.1, 261 aa)
- BioF, 7-keto-8-aminopelargonate synthetase (COG0156; EC 2.3.1.47): CRN91_RS03690 (WP_114115097.1, 369 aa)
- BioA, Adenosylmethionine-8-amino-7-oxononanoate aminotransferase (COG0161; EC 2.6.1.62): CRN91_RS00575 (WP_114114524.1, 411 aa), CRN91_RS06225 (WP_114115574.1, 448 aa), CRN91_RS07015 (WP_114115721.1, 439 aa), CRN91_RS07645 (WP_114115840.1, 457 aa)
- BioD, Dethiobiotin synthetase (COG0132; EC 6.3.3.3): CRN91_RS01410 (WP_114114675.1, 213 aa)
- BioB, Biotin synthase (COG0502; EC 2.8.1.6): CRN91_RS06295 (WP_114115588.1, 332 aa)
- BirA2, Biotin-protein ligase (COG0340; EC 6.3.4.15): CRN91_RS02565 (WP_114114887.1, 251 aa)
Not found in this genome: CypX (COG2124), BioW (COG1424)

Pathway or system: Biotin biosynthesis.
